One subsystem of phaeogem Pylaiella littoralis, a genome-scale metabolic model of Pylaiella littoralis: 14 reactions and 23 genes.

- an N-terminal-L-methionyl-L-asparaginyl-[protein] + acetyl-CoA → an N-terminal-Nα-acetyl-L-methionyl-L-asparaginyl-[protein] + CoA + H+ in the cytosol. RXN-17850, encoded by P_littoralis_Contig255_4_1.
- an N-terminal-Nα-acetyl-L-methionyl-L-asparaginyl-[protein] + H2O → an N-terminal L-asparaginyl-[protein] + N-acetyl-L-methionine in the cytosol. RXN-17892, encoded by (P_littoralis_Contig268_15_1 and P_littoralis_Contig268_13_1) or (P_littoralis_Contig22_43_1).
- an N-terminal L-asparaginyl-[protein] + H2O → an N-terminal L-aspartyl-[protein] + ammonium in the cytosol. RXN-17849, encoded by P_littoralis_Contig200_31_1.
- an L-arginyl-[tRNAArg] + an N-terminal L-aspartyl-[protein] → a tRNAArg + an N-terminal L-arginiyl-L-aspartyl-[protein] + H+ in the cytosol. RXN-17889, encoded by P_littoralis_Contig43_16_1.
- an N-terminal-L-methionyl-L-glutaminyl-[protein] + acetyl-CoA → an N-terminal Nα-acetyl-L-methionyl-L-glutaminyl-[protein] + CoA + H+ in the cytosol. RXN-17851, encoded by P_littoralis_Contig255_4_1.
- an N-terminal Nα-acetyl-L-methionyl-L-glutaminyl-[protein] + H2O → an N-terminal L-glutaminyl-[protein] + N-acetyl-L-methionine in the cytosol. RXN-17893, encoded by (P_littoralis_Contig268_15_1 and P_littoralis_Contig268_13_1) or (P_littoralis_Contig22_43_1).
- an N-terminal L-glutaminyl-[protein] + H2O → an N-terminal L-glutamyl-[protein] + ammonium in the cytosol. RXN-17879, encoded by (P_littoralis_Contig47_26_1 and P_littoralis_Contig756_12_1) or (P_littoralis_Contig145_6_4) or (P_littoralis_Contig756_12_1) or (P_littoralis_Contig47_26_1).
- an L-arginyl-[tRNAArg] + an N-terminal L-glutamyl-[protein] → a tRNAArg + an N-terminal L-arginiyl-L-glutamyl-[protein] + H+ in the cytosol. RXN-17888, encoded by P_littoralis_Contig43_16_1.
- an N-terminal-L-methionyl-L-cysteinyl-[protein] + H2O → an N-terminal L-cysteinyl-[protein] + L-methionine in the cytosol. RXN-17874, encoded by (P_littoralis_Contig27_195_2 and P_littoralis_Contig464_39_1) or (P_littoralis_Contig501_22_1) or (P_littoralis_Contig322_15_3) or (P_littoralis_Contig616_4_1) or (P_littoralis_Contig10_229_2) or (P_littoralis_Contig252_22_2) or (P_littoralis_Contig27_195_2) or (P_littoralis_Contig493_20_1) or (P_littoralis_Contig853_10_1) or (P_littoralis_Contig464_39_1) or (P_littoralis_Contig94_50_2) or (P_littoralis_Contig45_45_1) or (P_littoralis_Contig501_22_1 and P_littoralis_Contig501_22_2) or (P_littoralis_Contig501_22_2) or (P_littoralis_Contig566_21_4 and P_littoralis_Contig493_20_1 and P_littoralis_Contig184_91_4).
- an N-terminal L-cysteinyl-[protein] + hydrogen peroxide → an N-terminal 3-sulfeno-L-alanyl-[protein] + H2O in the cytosol. RXN-17881, no gene assigned.
- an N-terminal 3-sulfeno-L-alanyl-[protein] + hydrogen peroxide → an N-terminal 3-sulfino-L-alanyl-[protein] + H2O in the cytosol. RXN-17882, no gene assigned.
- an N-terminal 3-sulfino-L-alanyl-[protein] + hydrogen peroxide → an N-terminal 3-sulfo-L-alanyl-[protein] + H2O + H+ in the cytosol. RXN-17883, no gene assigned.
- an L-arginyl-[tRNAArg] + an N-terminal 3-sulfo-L-alanyl-[protein] → a tRNAArg + an N-terminal L-arginiyl-3-sulfo-L-alanyl-[protein] + H+ in the cytosol. RXN-17891, encoded by P_littoralis_Contig43_16_1.
- an L-arginyl-[tRNAArg] + an N-terminal 3-sulfino-L-alanyl-[protein] → a tRNAArg + an N-terminal L-arginiyl-3-sulfino-L-alanyl-[protein] + H+ in the cytosol. RXN-17890, encoded by P_littoralis_Contig43_16_1.

Subsystem: Arg/N-end rule pathway (eukaryotic)